Glycerolipid metabolism - Thermosynechococcus sp. NK55
KEGG pathway thn00561
Organism: Thermosynechococcus sp. NK55 (Prokaryotes > Bacteria > Cyanobacteriota > Thermosynechococcus)
The steps and any description are KEGG's general ones. This genome's genes are matched to them by orthology.
Class: Metabolism > Lipid metabolism

Reactions:
  1-Acyl-sn-glycerol 3-phosphate => Phosphatidate. Phosphatidate + CoA <=> 1-Acyl-sn-glycerol 3-phosphate + Acyl-CoA (R02241, EC 2.3.1.51). Catalysed by 1-acyl-sn-glycerol-3-phosphate acyltransferase: plsC (NK55_09290).
  UDP-glucose => UDP-6-sulfoquinovose. UDP-glucose + Sulfite <=> UDP-6-sulfoquinovose + H2O (R05775, EC 3.13.1.1). Catalysed by UDP-sulfoquinovose synthase: sqdB (NK55_09000).
  Acyl phosphate + sn-Glycerol 3-phosphate => 1-Acyl-sn-glycerol 3-phosphate. Acyl phosphate + sn-Glycerol 3-phosphate <=> 1-Acyl-sn-glycerol 3-phosphate + Orthophosphate (R12241, EC 2.3.1.275). Catalysed by acyl phosphate:glycerol-3-phosphate acyltransferase: plsY (NK55_01625).
  1,2-Diacyl-sn-glycerol => Phosphatidate. ATP + 1,2-Diacyl-sn-glycerol <=> ADP + Phosphatidate (R02240, EC 2.7.1.107). Catalysed by diacylglycerol kinase (ATP): dgk (NK55_04795).
  1,2-Diacyl-sn-glycerol => 3-D-Glucosyl-1,2-diacylglycerol. UDP-glucose + 1,2-Diacyl-sn-glycerol <=> UDP + 3-D-Glucosyl-1,2-diacylglycerol (R02689, EC 2.4.1.336). Catalysed by 1,2-diacylglycerol 3-beta-glucosyltransferase: NK55_05945.
  Acyl-[acyl-carrier protein] => Acyl phosphate. Acyl-[acyl-carrier protein] + Orthophosphate <=> Acyl phosphate + Acyl-carrier protein (R12240, EC 2.3.1.274). Catalysed by phosphate acyltransferase: plsX (NK55_10795).
